Organism: Saccharopolyspora hirsuta. Proteins placed by automatic annotation (unreviewed entries).

Sub-pathway: 5-phospho-alpha-D-ribose 1-diphosphate from D-ribose 5-phosphate (route I)
Step 1 of 1: ribose-phosphate diphosphokinase (EC 2.7.6.1). Genes: prs (F1721_03850, A0A5M7C3K6)
  D-ribose 5-phosphate + ATP = 5-phospho-alpha-D-ribose 1-diphosphate + AMP + H(+) [RHEA:15609]

Pathway: 5-phospho-alpha-D-ribose 1-diphosphate biosynthesis (metabolic intermediate biosynthesis) in Saccharopolyspora hirsuta.
